A KEGG organism pathway
Organism: Sandaracinobacteroides saxicola (Prokaryotes > Bacteria > Alphaproteobacteria > Sandaracinobacteroides)
Projected from a reference pathway through KEGG orthologs, so not all of it need apply to this organism.

[Reaction sequence 1]
Step 1: Pyruvate => (S)-2-Acetolactate. (S)-2-Acetolactate + CO2 <=> 2 Pyruvate (R00226, EC 2.2.1.6). Catalysed by acetolactate synthase I/II/III large subunit: H3309_00080, H3309_00335; acetolactate synthase I/III small subunit: ilvN (H3309_00070).
Step 2: (S)-2-Acetolactate <=> 3-Hydroxy-3-methyl-2-oxobutanoic acid (R05071, EC 1.1.1.86). Catalysed by ketol-acid reductoisomerase: ilvC (H3309_00060).
Step 3: 3-Hydroxy-3-methyl-2-oxobutanoic acid <=> (R)-2,3-Dihydroxy-3-methylbutanoate. (R)-2,3-Dihydroxy-3-methylbutanoate + NADP+ <=> 3-Hydroxy-3-methyl-2-oxobutanoic acid + NADPH + H+ (R04440, EC 1.1.1.86). Catalysed by ketol-acid reductoisomerase: ilvC.
  Alternative to steps 2-3: (S)-2-Acetolactate => (R)-2,3-Dihydroxy-3-methylbutanoate. (R)-2,3-Dihydroxy-3-methylbutanoate + NADP+ <=> (S)-2-Acetolactate + NADPH + H+ (R04439, EC 1.1.1.86). Catalysed by ketol-acid reductoisomerase: ilvC.
Step 4: (R)-2,3-Dihydroxy-3-methylbutanoate => 3-Methyl-2-oxobutanoic acid. (R)-2,3-Dihydroxy-3-methylbutanoate <=> 3-Methyl-2-oxobutanoic acid + H2O (R04441, EC 4.2.1.9). Catalysed by dihydroxy-acid dehydratase: ilvD (H3309_03245).
Step 5: 3-Methyl-2-oxobutanoic acid => L-Valine. L-Valine + 2-Oxoglutarate <=> 3-Methyl-2-oxobutanoic acid + L-Glutamate (R01214, EC 2.6.1.42). Catalysed by branched-chain amino acid aminotransferase: H3309_05700.
Step 6: New starting compound: 2-Oxobutanoate => (S)-2-Aceto-2-hydroxybutanoate. Pyruvate + 2-Oxobutanoate <=> (S)-2-Aceto-2-hydroxybutanoate + CO2 (R08648, EC 2.2.1.6). Catalysed by acetolactate synthase I/II/III large subunit: H3309_00080, H3309_00335; acetolactate synthase I/III small subunit: ilvN.
Step 7: (S)-2-Aceto-2-hydroxybutanoate <=> (R)-3-Hydroxy-3-methyl-2-oxopentanoate (R05069, EC 1.1.1.86). Catalysed by ketol-acid reductoisomerase: ilvC.
Step 8: (R)-3-Hydroxy-3-methyl-2-oxopentanoate <=> (R)-2,3-Dihydroxy-3-methylpentanoate. (R)-2,3-Dihydroxy-3-methylpentanoate + NADP+ <=> (R)-3-Hydroxy-3-methyl-2-oxopentanoate + NADPH + H+ (R05068, EC 1.1.1.86). Catalysed by ketol-acid reductoisomerase: ilvC.
Step 9: (R)-2,3-Dihydroxy-3-methylpentanoate => (S)-3-Methyl-2-oxopentanoic acid. (R)-2,3-Dihydroxy-3-methylpentanoate <=> (S)-3-Methyl-2-oxopentanoic acid + H2O (R05070, EC 4.2.1.9). Catalysed by dihydroxy-acid dehydratase: ilvD.
Step 10: (S)-3-Methyl-2-oxopentanoic acid => L-Isoleucine. L-Isoleucine + 2-Oxoglutarate <=> (S)-3-Methyl-2-oxopentanoic acid + L-Glutamate (R02199, EC 2.6.1.42). Catalysed by branched-chain amino acid aminotransferase: H3309_05700.

[Reaction sequence 2]
Step 1: 3-Methyl-2-oxobutanoic acid + Acetyl-CoA => alpha-Isopropylmalate. alpha-Isopropylmalate + CoA <=> Acetyl-CoA + 3-Methyl-2-oxobutanoic acid + H2O (R01213, EC 2.3.3.13). Catalysed by 2-isopropylmalate synthase: leuA (H3309_14480).
Step 2: alpha-Isopropylmalate <=> (2R,3S)-3-Isopropylmalate. alpha-Isopropylmalate <=> 2-Isopropylmaleate + H2O (R03968, EC 4.2.1.33). Catalysed by 3-isopropylmalate/(R)-2-methylmalate dehydratase large subunit: H3309_03665, leuC (H3309_13520); 3-isopropylmalate/(R)-2-methylmalate dehydratase small subunit: leuD (H3309_03670), leuD (H3309_06265). Then: (2R,3S)-3-Isopropylmalate <=> 2-Isopropylmaleate + H2O (R04001, EC 4.2.1.33). Catalysed by 3-isopropylmalate/(R)-2-methylmalate dehydratase large subunit: H3309_03665, leuC; 3-isopropylmalate/(R)-2-methylmalate dehydratase small subunit: leuD.
Step 3: (2R,3S)-3-Isopropylmalate => 4-Methyl-2-oxopentanoate. (2R,3S)-3-Isopropylmalate + NAD+ <=> (2S)-2-Isopropyl-3-oxosuccinate + NADH + H+ (R04426, EC 1.1.1.85). Catalysed by 3-isopropylmalate dehydrogenase: leuB (H3309_06270). Then: 4-Methyl-2-oxopentanoate + CO2 <=> (2S)-2-Isopropyl-3-oxosuccinate (R01652). Non-enzymatic.

[Reaction sequence 3 (genes listed for only part of it)]
Step 1: Pyruvate => (R)-2-Methylmalate. Reaction R07399. No gene is listed for this step.
Step 2: (R)-2-Methylmalate => 2-Methylmaleate. (R)-2-Methylmalate <=> 2-Methylmaleate + H2O (R03896, EC 4.2.1.35). Catalysed by 3-isopropylmalate/(R)-2-methylmalate dehydratase large subunit: H3309_03665, leuC; 3-isopropylmalate/(R)-2-methylmalate dehydratase small subunit: leuD.
Step 3: 2-Methylmaleate => D-erythro-3-Methylmalate. 2-Methylmaleate + H2O <=> D-erythro-3-Methylmalate (R03898, EC 4.2.1.35). Catalysed by 3-isopropylmalate/(R)-2-methylmalate dehydratase large subunit: H3309_03665, leuC; 3-isopropylmalate/(R)-2-methylmalate dehydratase small subunit: leuD.
Step 4: D-erythro-3-Methylmalate => 2-Oxobutanoate. 2-Oxobutanoate + CO2 + NADH + H+ <=> D-erythro-3-Methylmalate + NAD+ (R00994, EC 1.1.1.85). Catalysed by 3-isopropylmalate dehydrogenase: leuB.

[Further reactions]
  L-Threonine => 2-Oxobutanoate. L-Threonine <=> 2-Oxobutanoate + Ammonia (R00996, EC 4.3.1.19). Catalysed by threonine dehydratase: H3309_02710, H3309_07745, H3309_09000.
  L-Leucine <=> 4-Methyl-2-oxopentanoate. L-Leucine + 2-Oxoglutarate <=> 4-Methyl-2-oxopentanoate + L-Glutamate (R01090, EC 2.6.1.42). Catalysed by branched-chain amino acid aminotransferase: H3309_05700.

This pathway is Valine, leucine and isoleucine biosynthesis - Sandaracinobacteroides saxicola.
KEGG pathway sand00290
Class: Metabolism > Amino acid metabolism

[Modules complete in this genome]
  Valine/isoleucine biosynthesis, pyruvate => valine / 2-oxobutanoate => isoleucine (M00019)
  Isoleucine biosynthesis, threonine => 2-oxobutanoate => isoleucine (M00570)
  Leucine biosynthesis, 2-oxoisovalerate => 2-oxoisocaproate (M00432)
